Organism: Actinotalea ferrariae CF5-4. Proteins placed by automatic annotation (unreviewed entries).

Sub-pathway: dUMP from dCTP
Step 1 of 1: dCTP deaminase (dUMP-forming) (EC 3.5.4.30). Genes: dcd (N866_11585, A0A021VM15)
  dCTP + 2 H2O = dUMP + NH4(+) + diphosphate [RHEA:19205]

Sub-pathway: dUMP from dCTP (dUTP route)
Step 2 of 2: dUTP diphosphatase (EC 3.6.1.23). Genes: dut (N866_18215, A0A021VRG6)
  dUTP + H2O = dUMP + diphosphate + H(+) [RHEA:10248]

Pathway: dUMP biosynthesis (pyrimidine metabolism) in Actinotalea ferrariae CF5-4.
